A KEGG organism pathway
Organism: Dermatophilus congolensis (Prokaryotes > Bacteria > Actinomycetota > Dermatophilus)
Projected from a reference pathway through KEGG orthologs, so not all of it need apply to this organism.

[Reactions]
* D-Ribose 5-phosphate + D-Glyceraldehyde 3-phosphate + L-Glutamine => Pyridoxal phosphate. D-Ribose 5-phosphate + D-Glyceraldehyde 3-phosphate + L-Glutamine <=> Pyridoxal phosphate + L-Glutamate + 3 H2O + Orthophosphate (R10089, EC 4.3.3.6). Catalysed by pyridoxal 5'-phosphate synthase pdxS subunit: pdxS (SAMEA4475696_1641); pyridoxal 5'-phosphate synthase pdxT subunit: pdxT (SAMEA4475696_1643).
* O-Phospho-4-hydroxy-L-threonine => 4-Hydroxy-L-threonine. O-Phospho-4-hydroxy-L-threonine + H2O <=> 4-Hydroxy-L-threonine + Orthophosphate (R05086, EC 4.2.3.1). Catalysed by threonine synthase: thrC (SAMEA4475696_1947).
* Pyridoxal => Pyridoxal phosphate. ATP + Pyridoxal <=> ADP + Pyridoxal phosphate (R00174, EC 2.7.1.35). Catalysed by pyridoxine kinase: pdxK (SAMEA4475696_0238).
* Pyridoxine => Pyridoxine phosphate. ATP + Pyridoxine <=> ADP + Pyridoxine phosphate (R01909, EC 2.7.1.35). Catalysed by pyridoxine kinase: pdxK.
* Pyridoxamine => Pyridoxamine phosphate. ATP + Pyridoxamine <=> ADP + Pyridoxamine phosphate (R02493, EC 2.7.1.35). Catalysed by pyridoxine kinase: pdxK.

This pathway is Vitamin B6 metabolism - Dermatophilus congolensis.
KEGG pathway dco00750
Class: Metabolism > Metabolism of cofactors and vitamins

[Modules complete in this genome]
* Pyridoxal phosphate biosynthesis, R5P + glyceraldehyde-3P + glutamine => pyridoxal-P (M00916)
